UDP-alpha-D-glucuronate biosynthesis in Bacteroides acidifaciens

Class: Nucleotide-sugar biosynthesis. Proteins placed by automatic annotation (unreviewed entries).

Sub-pathway: UDP-alpha-D-glucuronate from UDP-alpha-D-glucose
Step 1 of 1: UDP-glucose 6-dehydrogenase (EC 1.1.1.22). Genes: E5356_11890 (A0A4S2ALC6), E5356_10730 (A0A4V3RAV1)
  UDP-alpha-D-glucose + 2 NAD(+) + H2O = UDP-alpha-D-glucuronate + 2 NADH + 3 H(+) [RHEA:23596]
